Organism: Trichinella nativa. Proteins placed by automatic annotation (unreviewed entries).

Member: heparosan-N-sulfate-glucuronate 5-epimerase (EC 5.1.3.17). Genes: GLCE (T02_7510, A0A0V1KV83)
  [heparosan-N-sulfate](n) = [heparan-N-sulfate](n) [RHEA:20197]
Other members. Genes: sfl (T02_10988, A0A0V1KZQ3)

Pathway: heparin biosynthesis (glycan metabolism) in Trichinella nativa.
